Organism: Stappia albiluteola. Proteins placed by automatic annotation (unreviewed entries).

Member: 3-deoxy-8-phosphooctulonate synthase (EC 2.5.1.55). Genes: kdsA (H2509_06625, A0A839ABJ7)
  D-arabinose 5-phosphate + phosphoenolpyruvate + H2O = 3-deoxy-alpha-D-manno-2-octulosonate-8-phosphate + phosphate [RHEA:14053]

Pathway: lipopolysaccharide biosynthesis (bacterial outer membrane biogenesis) in Stappia albiluteola.
